Pathway: Amino sugar and nucleotide sugar metabolism - Methylobacterium sp. 4-46
KEGG pathway met00520
Organism: Methylobacterium sp. 4-46 (Prokaryotes > Bacteria > Alphaproteobacteria > Methylobacterium)
Projected from a reference pathway through KEGG orthologs, so not all of it need apply to this organism.
Class: Metabolism > Glycan biosynthesis and metabolism

UDP-MurNAc biosynthesis, Fru-6P => UDP-MurNAc (module M00995, complete in this genome)
(1) D-Fructose 6-phosphate => D-Glucosamine 6-phosphate. L-Glutamine + D-Fructose 6-phosphate <=> L-Glutamate + D-Glucosamine 6-phosphate (R00768, EC 2.6.1.16). Catalysed by glutamine---fructose-6-phosphate transaminase (isomerizing): M446_0495, M446_3375, M446_5508.
(2) D-Glucosamine 6-phosphate <=> alpha-D-Glucosamine 1-phosphate. alpha-D-Glucosamine 1-phosphate <=> D-Glucosamine 6-phosphate (R02060, EC 5.4.2.10). Catalysed by phosphoglucosamine mutase: M446_3067.
(3) alpha-D-Glucosamine 1-phosphate => N-Acetyl-alpha-D-glucosamine 1-phosphate. Acetyl-CoA + alpha-D-Glucosamine 1-phosphate <=> CoA + N-Acetyl-alpha-D-glucosamine 1-phosphate (R05332, EC 2.3.1.157). Catalysed by bifunctional UDP-N-acetylglucosamine pyrophosphorylase / glucosamine-1-phosphate N-acetyltransferase: M446_5504.
(4) N-Acetyl-alpha-D-glucosamine 1-phosphate => UDP-N-acetyl-alpha-D-glucosamine. UTP + N-Acetyl-alpha-D-glucosamine 1-phosphate <=> Diphosphate + UDP-N-acetyl-alpha-D-glucosamine (R00416, EC 2.7.7.23). Catalysed by bifunctional UDP-N-acetylglucosamine pyrophosphorylase / glucosamine-1-phosphate N-acetyltransferase: M446_5504.
(5) UDP-N-acetyl-alpha-D-glucosamine => UDP-N-acetyl-3-(1-carboxyvinyl)-D-glucosamine. Phosphoenolpyruvate + UDP-N-acetyl-alpha-D-glucosamine <=> UDP-N-acetyl-3-(1-carboxyvinyl)-D-glucosamine + Orthophosphate (R00660, EC 2.5.1.7). Catalysed by UDP-N-acetylglucosamine 1-carboxyvinyltransferase: M446_2641.
(6) UDP-N-acetyl-3-(1-carboxyvinyl)-D-glucosamine => UDP-N-acetylmuramate. UDP-N-acetylmuramate + NAD+ <=> UDP-N-acetyl-3-(1-carboxyvinyl)-D-glucosamine + NADH + H+ (R03191, EC 1.3.1.98). Catalysed by UDP-N-acetylmuramate dehydrogenase: M446_6700. Alternatively: UDP-N-acetylmuramate + NADP+ <=> UDP-N-acetyl-3-(1-carboxyvinyl)-D-glucosamine + NADPH + H+ (R03192, EC 1.3.1.98). Catalysed by UDP-N-acetylmuramate dehydrogenase: M446_6700.

UDP-Glc biosynthesis, Glc => UDP-Glc (module M00549, complete in this genome)
(1) alpha-D-Glucose => alpha-D-Glucose 6-phosphate. ATP + alpha-D-Glucose <=> ADP + alpha-D-Glucose 6-phosphate (R01786, EC 2.7.1.2). Catalysed by glucokinase: M446_3296.
(2) alpha-D-Glucose 6-phosphate <=> D-Glucose 1-phosphate. D-Glucose 1-phosphate <=> alpha-D-Glucose 6-phosphate (R00959, EC 5.4.2.2). Catalysed by phosphoglucomutase: M446_4649; phosphomannomutase / phosphoglucomutase: M446_5187.
(3) D-Glucose 1-phosphate <=> UDP-glucose. UTP + D-Glucose 1-phosphate <=> Diphosphate + UDP-glucose (R00289, EC 2.7.7.9). Catalysed by UTP--glucose-1-phosphate uridylyltransferase: M446_1805.

GDP-D-Rha4N biosynthesis, Fru-6P => GDP-D-Rha4N (module M01006, complete in this genome)
(1) D-Fructose 6-phosphate <=> D-Mannose 6-phosphate. D-Mannose 6-phosphate <=> D-Fructose 6-phosphate (R00772, EC 5.3.1.8). Catalysed by mannose-1-phosphate guanylyltransferase / mannose-6-phosphate isomerase: M446_5186.
(2) D-Mannose 6-phosphate <=> D-Mannose 1-phosphate (R01818, EC 5.4.2.8). Catalysed by phosphomannomutase / phosphoglucomutase: M446_5187.
(3) D-Mannose 1-phosphate <=> GDP-mannose. GTP + D-Mannose 1-phosphate <=> Diphosphate + GDP-mannose (R00885, EC 2.7.7.13). Catalysed by mannose-1-phosphate guanylyltransferase / mannose-6-phosphate isomerase: M446_5186.
(4) GDP-mannose => GDP-4-dehydro-6-deoxy-D-mannose. GDP-mannose <=> GDP-4-dehydro-6-deoxy-D-mannose + H2O (R00888, EC 4.2.1.47). Catalysed by GDPmannose 4,6-dehydratase: M446_4019, M446_5189.
(5) GDP-4-dehydro-6-deoxy-D-mannose => GDP-4-amino-4,6-dideoxy-alpha-D-mannose. GDP-4-amino-4,6-dideoxy-alpha-D-mannose + 2-Oxoglutarate <=> GDP-4-dehydro-6-deoxy-D-mannose + L-Glutamate (R10460, EC 2.6.1.102). Catalysed by perosamine synthetase: M446_4033.

UDP-GlcA/GalA biosynthesis, UDP-Glc => UDP-GlcA => UDP-GalA (module M00999, complete in this genome)
(1) UDP-glucose => UDP-glucuronate. UDP-glucose + H2O + 2 NAD+ <=> UDP-glucuronate + 2 NADH + 2 H+ (R00286, EC 1.1.1.22). Catalysed by UDPglucose 6-dehydrogenase: M446_5192.
(2) UDP-glucuronate <=> UDP-D-galacturonate (R01385, EC 5.1.3.6). Catalysed by UDP-glucuronate 4-epimerase: M446_3211.

UDP-Galf biosynthesis, UDP-Glc => UDP-Galf (module M01004, complete in this genome)
(1) UDP-glucose <=> UDP-alpha-D-galactose (R00291, EC 5.1.3.2). Catalysed by UDP-glucose 4-epimerase: M446_1806.
(2) UDP-alpha-D-galactose <=> UDP-alpha-D-galactofuranose (R00505, EC 5.4.99.9). Catalysed by UDP-galactopyranose mutase: M446_0088, M446_5440.

UDP-MurNAc biosynthesis, anhMurNAc => UDP-MurNAc (module M00996, partly present)
(1) 1,6-Anhydro-N-acetyl-beta-muramate => N-Acetylmuramic acid 6-phosphate. ATP + 1,6-Anhydro-N-acetyl-beta-muramate + H2O <=> ADP + N-Acetylmuramic acid 6-phosphate (R12755, EC 2.7.1.170). Catalysed by anhydro-N-acetylmuramic acid kinase: M446_5840.
(2) N-Acetylmuramic acid 6-phosphate => N-Acetylmuramate. Reaction R11785. No gene is listed for this step.
(3) N-Acetylmuramate => N-Acetylmuramic acid alpha-1-phosphate. N-Acetylmuramate + ATP <=> N-Acetylmuramic acid alpha-1-phosphate + ADP (R11024, EC 2.7.1.221). Catalysed by N-acetylmuramate 1-kinase: M446_0493.
(4) N-Acetylmuramic acid alpha-1-phosphate => UDP-N-acetylmuramate. N-Acetylmuramic acid alpha-1-phosphate + UTP <=> UDP-N-acetylmuramate + Diphosphate (R11025, EC 2.7.7.99). Catalysed by N-acetyl-alpha-D-muramate 1-phosphate uridylyltransferase: M446_0492.

Further reactions
  UDP-glucuronate => UDP-D-xylose. UDP-glucuronate <=> UDP-D-xylose + CO2 (R01384, EC 4.1.1.35). Catalysed by UDP-glucuronate decarboxylase: M446_2071, M446_4020, M446_4668.
  UDP-N-acetyl-alpha-D-glucosamine <=> UDP-N-acetyl-D-mannosamine (R00420, EC 5.1.3.14). Catalysed by UDP-N-acetylglucosamine 2-epimerase (non-hydrolysing): M446_3311.
  N-Acetyl-D-glucosamine 6-phosphate => D-Glucosamine 6-phosphate. N-Acetyl-D-glucosamine 6-phosphate + H2O <=> D-Glucosamine 6-phosphate + Acetate (R02059, EC 3.5.1.25). Catalysed by N-acetylglucosamine-6-phosphate deacetylase: M446_0494.
  N-Acetyl-D-glucosamine => N-Acetyl-D-glucosamine 6-phosphate. Protein N(pi)-phospho-L-histidine + N-Acetyl-D-glucosamine <=> Protein histidine + N-Acetyl-D-glucosamine 6-phosphate (R05199, EC 2.7.1.193). Catalysed by sugar PTS system EIIA component: M446_3431.
  N-Acetyl-D-glucosamine => N-Acetyl-alpha-D-glucosamine 1-phosphate. N-Acetyl-D-glucosamine + ATP <=> N-Acetyl-alpha-D-glucosamine 1-phosphate + ADP (R08968, EC 2.7.1.162, 2.7.1.-). Catalysed by N-acetylmuramate 1-kinase: M446_0493.
  Chitobiose => N-Acetyl-D-glucosamine. Chitobiose + H2O <=> 2 N-Acetyl-D-glucosamine (R00022, EC 3.2.1.52). Catalysed by beta-N-acetylhexosaminidase: M446_2482.
  N-Acetylmuramic acid 6-phosphate <=> N-Acetyl-D-glucosamine 6-phosphate. (R)-Lactate + N-Acetyl-D-glucosamine 6-phosphate <=> N-Acetylmuramic acid 6-phosphate + H2O (R08555, EC 4.2.1.126). Catalysed by N-acetylmuramic acid 6-phosphate etherase: M446_0496.
  N-Acetylmuramate => N-Acetylmuramic acid 6-phosphate. N-Acetylmuramate + Protein N(pi)-phospho-L-histidine <=> N-Acetylmuramic acid 6-phosphate + Protein histidine (R08559, EC 2.7.1.192). Catalysed by sugar PTS system EIIA component: M446_3431.
  alpha-D-Glucose 6-phosphate <=> beta-D-Fructose 6-phosphate (R02740, EC 5.3.1.9). Catalysed by transaldolase / glucose-6-phosphate isomerase: M446_6706.
  alpha-D-Glucose 6-phosphate <=> D-Fructose 6-phosphate (R13199, EC 5.3.1.9). Catalysed by transaldolase / glucose-6-phosphate isomerase: M446_6706.
  D-Glucose 1-phosphate <=> CDP-glucose. CTP + D-Glucose 1-phosphate <=> Diphosphate + CDP-glucose (R00956, EC 2.7.7.33). Catalysed by glucose-1-phosphate cytidylyltransferase: M446_4031, M446_4970.
  D-Glucose 1-phosphate => dTDP-glucose. dTTP + D-Glucose 1-phosphate <=> Diphosphate + dTDP-glucose (R02328, EC 2.7.7.24). Catalysed by glucose-1-phosphate thymidylyltransferase: M446_1450, M446_5838.
  UDP-L-arabinose <=> UDP-L-arabinofuranose (R09009, EC 5.4.99.9). Catalysed by UDP-galactopyranose mutase: M446_0088, M446_5440.
  Arabinan => L-Arabinose. Arabinan + H2O <=> Arabinan + L-Arabinose (R01762, EC 3.2.1.55). Catalysed by alpha-L-arabinofuranosidase: M446_4027.
  D-Mannose => D-Mannose 6-phosphate. Protein N(pi)-phospho-L-histidine + D-Mannose <=> Protein histidine + D-Mannose 6-phosphate (R02630, EC 2.7.1.191). Catalysed by mannose PTS system EIIA component: M446_0228.
  D-Fructose => D-Fructose 6-phosphate. ATP + D-Fructose <=> ADP + D-Fructose 6-phosphate (R00760, EC 2.7.1.4). Catalysed by fructokinase: M446_2296, M446_3429, M446_3525.
  D-Glucose => alpha-D-Glucose 6-phosphate. Protein N(pi)-phospho-L-histidine + D-Glucose <=> Protein histidine + alpha-D-Glucose 6-phosphate (R02738, EC 2.7.1.199). Catalysed by sugar PTS system EIIA component: M446_3431.

Modules complete in this genome
  UDP-Glc biosynthesis, Glc => UDP-Glc (M00549)
  UDP-GlcNAc biosynthesis, prokaryotes, Fru-6P => UDP-GlcNAc (M00909)
  UDP-MurNAc biosynthesis, Fru-6P => UDP-MurNAc (M00995)
  UDP-GlcA/GalA biosynthesis, UDP-Glc => UDP-GlcA => UDP-GalA (M00999)
  GDP-D-Rha4N biosynthesis, Fru-6P => GDP-D-Rha4N (M01006)
  UDP-Galf biosynthesis, UDP-Glc => UDP-Galf (M01004)
  GDP-Man biosynthesis, Fru-6P => GDP-Man (M01000)
